Organism: Lupinus albus
Source: MapMan bin assignment (PLAZA 5.0)

Regulatory protein (10):
Lalb_Chr05g0220561, Lalb_Chr07g0185671, Lalb_Chr08g0233161, Lalb_Chr09g0323861, Lalb_Chr09g0329461, Lalb_Chr12g0204321, Lalb_Chr16g0379171, Lalb_Chr16g0383721, Lalb_Chr16g0386021, Lalb_Chr23g0276031

Regulatory factor (4):
Lalb_Chr13g0302441, Lalb_Chr07g0187511, Lalb_Chr13g0294001, Lalb_Chr25g0285231

Regulatory protein (3):
Lalb_Chr07g0190451, Lalb_Chr12g0207661, Lalb_Chr20g0117601

Regulatory protein (1):
Lalb_Chr09g0327801

Suppressor (2):
Lalb_Chr09g0324201, Lalb_Chr16g0379371

Vacuole-mediated (15):
Lalb_Chr16g0382751 Lalb_Chr22g0360621 Lalb_Chr15g0090401 Lalb_Chr14g0367851 Lalb_Chr25g0284251 Lalb_Chr15g0090411 Lalb_Chr03g0031961 Lalb_Chr23g0265531 Lalb_Chr14g0365201 Lalb_Chr03g0040911 Lalb_Chr05g0225181 Lalb_Chr08g0245111 Lalb_Chr25g0284241 Lalb_Chr01g0021841 Lalb_Chr20g0123001

Suppressor (3):
Lalb_Chr13g0296951 Lalb_Chr18g0045331 Lalb_Chr07g0183821

BON-interacting co-suppressor (6):
Lalb_Chr10g0097351, Lalb_Chr17g0339961, Lalb_Chr17g0339921, Lalb_Chr10g0097381, Lalb_Chr10g0097391, Lalb_Chr10g0097371

Suppressor protein kinase (2):
Lalb_Chr13g0290611 Lalb_Chr19g0126521

Regulatory factor (1):
Lalb_Chr12g0208831

CPR5-CKI signalling pathway (4):
Lalb_Chr06g0170051, Lalb_Chr11g0068011, Lalb_Chr02g0151151, Lalb_Chr03g0036331

MapMan bin: Multi-process regulation > Programmed Cell Death (PCD) system
Identifier: 27.2
Parent bin: Multi-process regulation
Child terms with annotated genes: Multi-process regulation > Programmed Cell Death (PCD) system > PCD regulatory protein (LSD/LOL) (10); Multi-process regulation > Programmed Cell Death (PCD) system > PCD regulatory factor (ILP) (4); Multi-process regulation > Programmed Cell Death (PCD) system > PCD regulatory protein (CAD1) (3); Multi-process regulation > Programmed Cell Death (PCD) system > PCD regulatory protein (NSL1) (1); Multi-process regulation > Programmed Cell Death (PCD) system > PCD suppressor (BI-1) (2); Multi-process regulation > Programmed Cell Death (PCD) system > vacuole-mediated cell death (15); Multi-process regulation > Programmed Cell Death (PCD) system > PCD suppressor (BON) (3); Multi-process regulation > Programmed Cell Death (PCD) system > BON-interacting PCD co-suppressor (BAP) (6); Multi-process regulation > Programmed Cell Death (PCD) system > PCD suppressor protein kinase (ADI3) (2); Multi-process regulation > Programmed Cell Death (PCD) system > PCD regulatory factor (PDCD5) (1); Multi-process regulation > Programmed Cell Death (PCD) system > CPR5-CKI signalling pathway (4)
